Type II diabetes mellitus - Pan paniscus (bonobo)
KEGG pathway pps04930
Organism: Pan paniscus (bonobo) (Eukaryotes > Animals > Mammals > Primates)
Genes are placed on KEGG's reference pathway by orthology. The organism may not use every step.
Class: Human Diseases > Endocrine and metabolic disease

[Interactions and regulation (reference wiring, genes placed by orthology)]
- ADIPOQ acts indirectly on SLC2A4.
- INS activates INSR.
- INSR activates IRS1 and IRS1/IRS2/IRS4.
- INSR acts indirectly on MAPK3/MAPK1.
- IRS1/IRS2/IRS4 activates PIK3CD group (PIK3CD, PIK3CB, PIK3CA, PIK3R2, PIK3R3, PIK3R1).
- PIK3CD group acts indirectly on SLC2A4, MTOR and PRKCZ.
- PRKCZ inhibits IRS1/IRS2/IRS4 by phosphorylation.
- MTOR inhibits IRS1/IRS2/IRS4 by phosphorylation.
- IRS1 activates PIK3CD group.
- MAPK3/MAPK1 acts indirectly on IRS1/IRS2/IRS4.
- TNF acts indirectly on IKBKB, MAPK8/MAPK10/MAPK9 and MTOR.
- MAPK8/MAPK10/MAPK9 inhibits IRS1/IRS2/IRS4 by phosphorylation.
- MAPK8/MAPK10/MAPK9 is linked to Fatty acid (relation type not given).
- IKBKB inhibits IRS1/IRS2/IRS4 by phosphorylation.
- IKBKB is linked to Fatty acid (relation type not given).
- SOCS1 group (SOCS1, SOCS2, SOCS3, SOCS4) inhibits IRS1/IRS2/IRS4 and INSR.
- PRKCE/PRKCD inhibits IRS1/IRS2/IRS4 by phosphorylation.
- PRKCE/PRKCD is linked to D-Glucose (relation type not given).
- PDX1 induces expression of INS.
- ABCC8 is linked to ATP (relation type not given).
- ABCC8 acts indirectly on CACNA1A group (CACNA1A, CACNA1B, CACNA1C, CACNA1D, CACNA1E, CACNA1G).
- CACNA1A group is linked to INS via Calcium cation.
- KCNJ11 is linked to ATP and Potassium cation (relation type not given).
- KCNJ11 acts indirectly on CACNA1A group.
- MAFA induces expression of INS.
- SLC2A2 is linked to D-Glucose (relation type not given).
- HKDC1 group (HKDC1, HK1, HK2, HK3, GCK, 100993163 [HK]) is linked to D-Glucose (relation type not given).
- HKDC1 group acts indirectly on PKM/PKLR.
- PKM/PKLR is linked to Pyruvate (relation type not given).

[Genes]
- HKDC1 (100969639): hexokinase HKDC1 [K00844; EC 2.7.1.1]
- HK1 (100969975): hexokinase-1 isoform X2 [K00844; EC 2.7.1.1]
- HK2 (100983149): hexokinase-2 isoform X1 [K00844; EC 2.7.1.1]
- HK3 (100990081): hexokinase-3 [K00844; EC 2.7.1.1]
- 100993163: LOW QUALITY PROTEIN: hexokinase-2-like [K00844; EC 2.7.1.1]
- PKM (100983648): pyruvate kinase PKM isoform X11 [K00873; EC 2.7.1.40]
- PIK3CD (100989732): phosphatidylinositol 4,5-bisphosphate 3-kinase catalytic subunit delta isoform isoform X1 [K00922; EC 2.7.1.153]
- PIK3CB (100990108): phosphatidylinositol 4,5-bisphosphate 3-kinase catalytic subunit beta isoform isoform X1 [K00922; EC 2.7.1.153]
- PIK3CA (100990828): phosphatidylinositol 4,5-bisphosphate 3-kinase catalytic subunit alpha isoform [K00922; EC 2.7.1.153]
- PIK3R2 (100969981): phosphatidylinositol 3-kinase regulatory subunit beta [K02649]
- PIK3R3 (100986080): phosphatidylinositol 3-kinase regulatory subunit gamma isoform X2 [K02649]
- PIK3R1 (100994315): phosphatidylinositol 3-kinase regulatory subunit alpha isoform X1 [K02649]
- TNF (100977674): tumor necrosis factor [K03156]
- CACNA1A (100971898): voltage-dependent P/Q-type calcium channel subunit alpha-1A isoform X4 [K04344]
- MAPK3 (100979542): mitogen-activated protein kinase 3 isoform X1 [K04371; EC 2.7.11.24]
- MAPK1 (100995567): mitogen-activated protein kinase 1 [K04371; EC 2.7.11.24]
- MAPK8 (100982480): mitogen-activated protein kinase 8 isoform X1 [K04440; EC 2.7.11.24]
- MAPK10 (100984173): mitogen-activated protein kinase 10 isoform X5 [K04440; EC 2.7.11.24]
- MAPK9 (100990080): mitogen-activated protein kinase 9 isoform X1 [K04440; EC 2.7.11.24]
- INS (100969387): insulin [K04526]
- INSR (100991905): insulin receptor isoform X1 [K04527; EC 2.7.10.1]
- SOCS1 (117976196): suppressor of cytokine signaling 1 [K04694]
- SOCS2 (100989242): suppressor of cytokine signaling 2 isoform X2 [K04695]
- SOCS3 (100978589): suppressor of cytokine signaling 3 [K04696]
- SOCS4 (100989690): suppressor of cytokine signaling 4 [K04697]
- CACNA1B (100979369): voltage-dependent N-type calcium channel subunit alpha-1B isoform X6 [K04849]
- CACNA1C (100971701): voltage-dependent L-type calcium channel subunit alpha-1C isoform X6 [K04850]
- CACNA1D (100975108): voltage-dependent L-type calcium channel subunit alpha-1D isoform X4 [K04851]
- CACNA1E (100973580): voltage-dependent R-type calcium channel subunit alpha-1E isoform X1 [K04852]
- CACNA1G (100983419): voltage-dependent T-type calcium channel subunit alpha-1G isoform X1 [K04854]
- KCNJ11 (100980303): ATP-sensitive inward rectifier potassium channel 11 isoform X1 [K05004]
- ABCC8 (100980650): ATP-binding cassette sub-family C member 8 isoform X5 [K05032]
- PRKCD (100978487): protein kinase C delta type [K06068; EC 2.7.11.13]
- IRS2 (100982406): insulin receptor substrate 2 [K07187]
- SLC2A4 (100985502): solute carrier family 2, facilitated glucose transporter member 4 [K07191]
- MTOR (100980204): serine/threonine-protein kinase mTOR [K07203; EC 2.7.11.1]
- IKBKB (100989390): inhibitor of nuclear factor kappa-B kinase subunit beta isoform X1 [K07209; EC 2.7.11.10]
- ADIPOQ (100968516): adiponectin [K07296]
- SLC2A2 (100983878): solute carrier family 2, facilitated glucose transporter member 2 isoform X2 [K07593]
- PDX1 (100990278): pancreas/duodenum homeobox protein 1 [K07594]
- MAFA (117981593): transcription factor MafA [K07595]
- PKLR (100980055): pyruvate kinase PKLR isoform X2 [K12406; EC 2.7.1.40]
- GCK (100979621): hexokinase-4 isoform X1 [K12407; EC 2.7.1.2]
- IRS1 (100971596): insulin receptor substrate 1 [K16172]
- IRS4 (100991292): insulin receptor substrate 4 [K17446]
- PRKCE (100974922): protein kinase C epsilon type isoform X1 [K18050; EC 2.7.11.13]
- PRKCZ (100987713): protein kinase C zeta type isoform X1 [K18952; EC 2.7.11.13]
